Path2Models BMID000000141766: Phenylalanine metabolism
Organism: Thermoanaerobacter brockii subsp. finnii (strain ATCC 43586 / DSM 3389 / AKO-1)
6 reactions and 4 genes.
The model assigns no subsystems; reactions are grouped by the KEGG pathway of their KEGG reaction, so a group may be only a fragment of its pathway. Arrows are two-way because the pipeline did not curate directions.

1. L-Phenylalanine:2-oxoglutarate aminotransferase, EC 2.6.1.1, 2.6.1.24, 2.6.1.42, 2.6.1.5, 2.6.1.57, 2.6.1.58, 2.6.1.60, 2.6.1.7, 2.6.1.9
   2-oxoglutarate + L-phenylalanine <-> keto-phenylpyruvate + L-glutamate  (intracellular)
   Genes: Thebr_0532 or Thebr_1213
   KEGG R00694

2. L-phenylalanine:NAD+ oxidoreductase (deaminating), EC 1.4.1.20, 1.4.1.9
   H2O + NAD(+) + L-phenylalanine <-> H(+) + NADH(2-) + NH4(+) + keto-phenylpyruvate  (intracellular)
   Genes: Thebr_0532 or Thebr_1213
   KEGG R00688

3. acetaldehyde:NAD+ oxidoreductase (CoA-acetylating), EC 1.2.1.10
   H(+) + NADH(2-) + acetyl-CoA(4-) <-> CoA + acetaldehyde + NAD(+)  (intracellular)
   Genes: Thebr_0212
   KEGG R00228

4. 2-phenylacetamide amidohydrolase, EC 3.5.1.4
   H(+) + H2O + 2-phenylacetamide <-> H(+) + NH4(+) + phenylacetate  (intracellular)
   Genes: Thebr_0636
   KEGG R02540

5. L-Phenylalanine:oxygen oxidoreductase (deaminating), EC 1.4.3.2
   H2O + dioxygen + L-phenylalanine <-> NH4(+) + keto-phenylpyruvate + hydrogen peroxide  (intracellular)
   Genes: Thebr_0532 or Thebr_1213
   KEGG R00689

6. L-phenylalanine:pyruvate aminotransferase, EC 2.6.1.58
   pyruvate + L-phenylalanine <-> keto-phenylpyruvate + L-alanine zwitterion  (intracellular)
   Genes: Thebr_0532 or Thebr_1213
   KEGG R00692